Organism: Methanothermus fervidus DSM 2088. Proteins placed by automatic annotation (unreviewed entries).

Sub-pathway: sirohydrochlorin from precorrin-2
Step 1 of 1: precorrin-2 dehydrogenase (EC 1.3.1.76). Genes: Mfer_0314 (E3GXT5)
  precorrin-2 + NAD(+) = sirohydrochlorin + NADH + 2 H(+) [RHEA:15613]

Pathway: siroheme biosynthesis (porphyrin-containing compound metabolism) in Methanothermus fervidus DSM 2088.
